Organism: Cryptosporidium muris RN66. Proteins placed by automatic annotation (unreviewed entries).

Sub-pathway: succinate from succinyl-CoA (ligase route)
Step 1 of 1: succinate--CoA ligase (ADP-forming) (EC 6.2.1.5). Genes: CMU_040940 (B6A9Y3)
  succinate + ATP + CoA = succinyl-CoA + ADP + phosphate [RHEA:17661]

Sub-pathway: fumarate from succinate (eukaryal route)
Step 1 of 1: succinate dehydrogenase (EC 1.3.5.1). Genes: CMU_043190 (B6AAK4), CMU_014010 (B6AEV9)
  a quinone + succinate = fumarate + a quinol [RHEA:40523]

Not placed at a step:
Other members. Genes: CMU_028110 (B6ABP9), CMU_032980 (B6AFC2)

Pathway: tricarboxylic acid cycle (carbohydrate metabolism) in Cryptosporidium muris RN66.
